methylglyoxal degradation III

Organism: Phyllostachys edulis
Source: MosobambooCyc enzyme list, placed on PMN pathways by enzyme name (computationally predicted pathway/genome database)

Steps:
1. H+ + methylglyoxal + NADPH => hydroxyacetone + NADP+ (EC 1.1.1.21; RXN0-4281)
   enzyme: methylglyoxal reductase, encoded by PH02Gene11148, PH02Gene14089, PH02Gene29190, PH02Gene29191, PH02Gene31433, PH02Gene50173, PH02Gene04296, PH02Gene08726, PH02Gene08727, PH02Gene16690, PH02Gene25940, PH02Gene18285, PH02Gene36508, PH02Gene36509
2. hydroxyacetone + NADH + H+ <=> (S)-propane-1,2-diol + NAD+ (RXN-8632)
   no enzyme is linked to this step in the database

Genes (14): PH02Gene11148, PH02Gene14089, PH02Gene29190, PH02Gene29191, PH02Gene31433, PH02Gene50173, PH02Gene04296, PH02Gene08726, PH02Gene08727, PH02Gene16690, PH02Gene25940, PH02Gene18285, PH02Gene36508, PH02Gene36509

Identifier: PWY-5453
Pathway class: Methylglyoxal Detoxification
Linked pathways: methylglyoxal -> L-threonine degradation III (to methylglyoxal)
Evidence in the reference record: experimental

Summary (from the reference record of this pathway):
General Background

Methylglyoxal is produced in small amounts during glycolysis (via glycerone phosphate), fatty acid metabolism (via acetone), and protein metabolism (via aminoacetone). Methylglyoxal is highly toxic, most likely as a result of its interaction with protein side chains (see [PMID 10597025] for a review). There are several pathways for the detoxification of methylglyoxal, based on different enzymes that are able to convert methylglyoxal to less toxic compounds. These enzymes include glyoxalase enzymes, methylglyoxal reductases, aldose reductases, aldehyde reductases and methylglyoxal dehydrogenases.

About This Pathway

There are several pathways for the removal of methylglyoxal. In this pathway, methylglyoxal is reduced to acetol by the action of various enymes possessing L-glyceraldehyde 3-phosphate reductase activity. Most of the enzymes that have been characterized with this activity belong to the family of NADPH-dependent aldo-keto reductases (AKRs). For example, the human aldose reductase (EC 1.1.1.21) and aldehyde reductase (EC 1.1.1.2) are both capable of reducing methylglyoxal to acetol [PMID 1537826]. Other mammalian AKRs that were shown to catalyze this reaction include AKR1, AKR1A, AKR1B1, AKR7, AKR7A2 and AKR7A5 [PMID 16919, 10510318, 12123834, 12604212].

Several Escherichia coli K-12 enzymes homologous to the mammalian AKRs have also been shown to catalyze the same reaction [PMID 9095467]. Overexpression of the aldo-keto reductase AKR14A1, encoded by the yghZ gene, leads to increased resistance to methylglyoxal [PMID 12583903]. In addition, three other genes ( yeaE, dkgA, and dkgB) were shown to encode proteins with similar activities [PMID 16077126]. All four proteins were purified, and shown to catalyze the reaction in vitro, in the presence of NADPH. A similar enzyme has been identified in cyanobacteria [PMID 16804176].

A variation has been found in the Saccharomycete fungus Cyberlindnera mrakii, in which an NADH-dependent methylglyoxal reductase has been documented [Inoue92].

Prolonged incubations of Escherichia coli cell-free extracts with methylglyoxal resulted in conversion of acetol to (S)-propane-1,2-diol [PMID 16077126]. The enzyme proposed to catalyze this reaction is L-1,2-propanediol dehydrogenase / glycerol dehydrogenase [PMID 6183251, 3920199]. A similar conversion has been observed in other microorganisms, such as Thermoanaerobacterium thermosaccharolyticum [Cameron86]. In bacteria (S)-propane-1,2-diol is a dead-end metabolite and exits the cell rapidly [PMID 2644239].

The same reaction has also been observed in mammalian systems, where it is catalyzed by aldose reductase [PMID 1537826]. In mammals (S)-propane-1,2-diol is metabolized in the liver to L-lactate [PMID 1537826].
